Triacylglycerol biosynthesis in Malus baccata

Class: Glycerolipid metabolism. Proteins placed by automatic annotation (unreviewed entries).

Member: diacylglycerol O-acyltransferase (EC 2.3.1.20). Genes: C1H46_038252 (A0A540KPS6)
  an acyl-CoA + a 1,2-diacyl-sn-glycerol = a triacyl-sn-glycerol + CoA [RHEA:10868]
Member: diacylglycerol O-acyltransferase (EC 2.3.1.20); long-chain-alcohol O-fatty-acyltransferase (EC 2.3.1.75). Genes: C1H46_021793 (A0A540K2I7), C1H46_039454 (A0A540KLA7), C1H46_039459 (A0A540KLH6), C1H46_037373 (A0A540KSF0), C1H46_032632 (A0A540L5R8), C1H46_022701 (A0A540LYY5)
  an acyl-CoA + a 1,2-diacyl-sn-glycerol = a triacyl-sn-glycerol + CoA [RHEA:10868]
  a long chain fatty alcohol + a fatty acyl-CoA = a long-chain alcohol wax ester + CoA [RHEA:38443]
Other members. Genes: C1H46_009645 (A0A540N161)
